Homologous recombination - Nestor notabilis (Kea)
KEGG pathway nnt03440
Organism: Nestor notabilis (Kea) (Eukaryotes > Animals > Birds > Psittaciformes)
Derived from the reference map by orthology, which does not show that the pathway is active here.
Class: Genetic Information Processing > Replication and repair

[Interactions and regulation (reference wiring, genes placed by orthology)]
* ATM phosphorylates BRCA1.
* BRCA1 binds BRIP1, BARD1, RBBP8, PALB2 and ABRAXAS1.
* BRCA1 is linked to BRCA2 and SEM1 (relation type not given).
* RBBP8 binds MRE11.
* BRIP1 binds 104403413 [TOPBP1].
* BRCA2 binds SEM1.
* PALB2 binds BRCA2.
* RAD50 binds MRE11 and RBBP8.
* RAD50 is linked to NBN (relation type not given).
* BABAM1 binds BRCC3 and ABRAXAS1.
* BABAM1 is linked to UIMC1 (relation type not given).
* SYCP3 inhibits BRCA2.

[Genes]
* SSBP1 (104400540): single-stranded DNA-binding protein, mitochondrial [K03111]
* RAD50 (104407024): DNA repair protein RAD50 [K10866; EC 3.6.-.-]
* MRE11 (104399842): double-strand break repair protein MRE11A [K10865]
* NBN (104406012): nibrin [K10867]
* ATM (104410320): serine-protein kinase ATM [K04728; EC 2.7.11.1]
* BRCA1 (104401552): breast cancer type 1 susceptibility protein [K10605; EC 2.3.2.27]
* BARD1 (104402121): BRCA1-associated RING domain protein 1 [K10683]
* RBBP8 (104399887): DNA endonuclease RBBP8 [K20773; EC 3.1.-.-]
* BRIP1 (104406752): LOW QUALITY PROTEIN: Fanconi anemia group J protein [K15362; EC 5.6.2.3]
* 104403413: LOW QUALITY PROTEIN: DNA topoisomerase 2-binding protein 1-like [K10728]
* ABRAXAS1 (104399422): BRCA1-A complex subunit Abraxas [K20774]
* UIMC1 (104400912): BRCA1-A complex subunit RAP80 [K20775]
* BABAM1 (104407742): BRISC and BRCA1-A complex member 1 [K20776]
* BRCC3 (104410799): lys-63-specific deubiquitinase BRCC36 [K11864; EC 3.4.19.-]
* PALB2 (104400057): partner and localizer of BRCA2 [K10897]
* BRCA2 (104399347): LOW QUALITY PROTEIN: breast cancer type 2 susceptibility protein [K08775]
* SEM1 (104405704): 26S proteasome complex subunit DSS1 [K10881]
* SYCP3 (104402057): synaptonemal complex protein 3 [K19528]
* RPA1 (104408189): replication protein A 70 kDa DNA-binding subunit [K07466]
* RPA2 (104399313): replication protein A 32 kDa subunit [K10739]
* RPA3 (104399993): replication protein A 14 kDa subunit [K10740]
* RAD51 (104413371): DNA repair protein RAD51 homolog 1 [K04482]
* RAD52 (104401685): DNA repair protein RAD52 homolog [K10873]
* RAD51C (104402878): DNA repair protein RAD51 homolog 3 [K10870]
* RAD51D (104401503): DNA repair protein RAD51 homolog 4 [K10871]
* XRCC2 (104410978): DNA repair protein XRCC2 [K10879]
* 104399591: DNA repair protein XRCC3-like [K10880]
* RAD54L (104410758): DNA repair and recombination protein RAD54-like [K10875; EC 5.6.2.-]
* RAD54B (104406233): DNA repair and recombination protein RAD54B [K10877; EC 5.6.2.-]
* POLD2 (104405633): DNA polymerase delta subunit 2 [K02328]
* POLD3 (104413639): LOW QUALITY PROTEIN: DNA polymerase delta subunit 3 [K03504]
* BLM (104399953): Bloom syndrome protein [K10901; EC 5.6.2.4]
* TOP3B (104403532): DNA topoisomerase 3-beta-1 [K03165; EC 5.6.2.1]
* TOP3A (104409268): DNA topoisomerase 3-alpha [K03165; EC 5.6.2.1]
* EME1 (104400472): crossover junction endonuclease EME1 [K10882; EC 3.1.22.-]
